Pathway: Cationic antimicrobial peptide (CAMP) resistance - Flagellimonas sp. CMM7
KEGG pathway flb01503
Organism: Flagellimonas sp. CMM7 (Prokaryotes > Bacteria > Bacteroidota > Flagellimonas)
Derived from the reference map by orthology, which does not show that the pathway is active here.
Class: Human Diseases > Drug resistance: antimicrobial

Interactions and regulation (reference wiring, genes placed by orthology):
  Key: -> activation, -| inhibition, => induced expression, =| repressed expression, --- binding, -+- dissociation, ..> indirect effect, -/- lost interaction, ... state change.
  LV704_13090 [acrA] --- LV704_13095 [acrB]
  the complex of LV704_13090 [acrA] + LV704_13095 [acrB] --- LV704_04840 [tolC] group (LV704_04840 [tolC], LV704_05585 [tolC], LV704_07485 [tolC], LV704_09280 [tolC], LV704_11585 [tolC], LV704_14030 [tolC])
  lpxA -> KDO2-lipid A

Genes:
  LV704_00095: N-acetylmuramoyl-L-alanine amidase [K01448; EC 3.5.1.28]
  LV704_16405: trypsin-like peptidase domain-containing protein [K04771; EC 3.4.21.107]
  LV704_14415: peptidylprolyl isomerase [K03767; EC 5.2.1.8]
  LV704_13090: efflux RND transporter periplasmic adaptor subunit [K03585]
  LV704_13095: efflux RND transporter permease subunit [K18138]
  LV704_04840: TolC family protein [K12340]
  LV704_05585: TolC family protein [K12340]
  LV704_07485: TolC family protein [K12340]
  LV704_09280: TolC family protein [K12340]
  LV704_11585: TolC family protein [K12340]
  LV704_14030: TolC family protein [K12340]
  lpxA (LV704_18685): acyl-ACP--UDP-N-acetylglucosamine O-acyltransferase [K00677; EC 2.3.1.129]
